Carbohydrate-active enzymes of one genome, by CAZy family (locus or protein name [GenBank protein]).
Glycoside Hydrolases (GH) in 32 proteins; GlycosylTransferases (GT) in 21 proteins; Carbohydrate Esterases (CE) in 3 proteins; Auxiliary Activitys (AA) in 1 proteins; Carbohydrate-Binding Modules (CBM) in 10 proteins

GH3 (1): RA178_10800 (NagZ) [WMB75060.1]
GH13 (4): RA178_12125 [WMB71192.1]; RA178_00350 (GtfA) [WMB73122.1]; RA178_12110 [WMB71189.1]; RA178_12120 [WMB71191.1]
GH15 (1): RA178_10900 [WMB75078.1]
GH18+CBM5+CBM5 (1): RA178_06510 [WMB74262.1]
GH20 (2): RA178_16580 [WMB72025.1]; RA178_15380 [WMB71794.1]
GH23 (3): RA178_21550 [WMB72952.1]; RA178_12040 [WMB71175.1]; RA178_07040 (MltF) [WMB74359.1]
GH23+CBM50 (1): RA178_12470 [WMB71253.1]
GH23+CBM50+CBM50 (1): RA178_03075 [WMB73622.1]
GH24 (1): RA178_03680 [WMB73737.1]
GH57 (1): RA178_07135 [WMB74377.1]
GH73 (1): RA178_07260 (FlgJ) [WMB74401.1]
GH77 (1): RA178_15775 (MalQ) [WMB71873.1]
GH97 (1): RA178_10930 [WMB75084.1]
GH103 (2): RA178_05180 (MltB) [WMB74020.1]; RA178_08975 [WMB74718.1]
GH109 (1): RA178_08025 [WMB74535.1]
GH186 (3): RA178_12765 [WMB71309.1]; RA178_09190 [WMB75218.1]; RA178_17585 [WMB72213.1]
GHnc (5): RA178_04790 [WMB73946.1]; RA178_16795 [WMB72066.1]; RA178_11695 [WMB71118.1]; RA178_05175 [WMB74019.1]; RA178_10225 (MltG) [WMB74948.1]
GT1 (1): RA178_02330 [WMB73479.1]
GT2 (2): RA178_01870 [WMB73400.1]; RA178_12760 (MdoH) [WMB71308.1]
GT4 (5): RA178_07560 [WMB74459.1]; RA178_21845 [WMB73009.1]; RA178_07555 [WMB74458.1]; RA178_21840 [WMB73008.1]; RA178_21855 [WMB73011.1]
GT5 (1): RA178_15745 [WMB71867.1]
GT9 (1): RA178_21860 [WMB73012.1]
GT19 (1): RA178_15080 (LpxB) [WMB71738.1]
GT25 (1): RA178_07550 [WMB74457.1]
GT28 (1): RA178_02175 (MurG) [WMB75178.1]
GT30 (1): RA178_21870 (WaaA) [WMB73014.1]
GT35 (1): RA178_15760 [WMB71870.1]
GT51 (3): RA178_04475 (MtgA) [WMB73887.1]; RA178_20795 [WMB72810.1]; RA178_18880 (MrcB) [WMB75267.1]
GT104 (1): RA178_11800 (EarP) [WMB71136.1]
GT119 (2): RA178_05185 (RodA) [WMB74021.1]; RA178_02170 (FtsW) [WMB75177.1]
CE4+CBM12 (1): RA178_15350 [WMB71788.1]
CE9 (1): RA178_16565 (NagA) [WMB72022.1]
CE11 (1): RA178_02200 (LpxC) [WMB73461.1]
AA10+CBM73 (1): RA178_17465 (GbpA) [WMB72189.1]
CBM48+GH13 (2): RA178_15765 (GlgX) [WMB71871.1]; RA178_15770 (GlgB) [WMB71872.1]
CBM50 (3): RA178_06090 [WMB74188.1]; RA178_19020 [WMB72487.1]; RA178_00165 [WMB73092.1]

This is Shewanella oncorhynchi Z-P2.